Organism: Eutrema halophilum. Proteins placed by automatic annotation (unreviewed entries).

Sub-pathway: agmatine from L-arginine
Step 1 of 1: arginine decarboxylase (EC 4.1.1.19). Genes: E4MX89
  L-arginine + H(+) = agmatine + CO2 [RHEA:17641]

Pathway: agmatine biosynthesis (amine and polyamine biosynthesis) in Eutrema halophilum.
